L-histidine biosynthesis in Nocardioides luti

Class: Amino-acid biosynthesis. Proteins placed by automatic annotation (unreviewed entries).

Sub-pathway: L-histidine from 5-phospho-alpha-D-ribose 1-diphosphate
Step 1 of 9: ATP phosphoribosyltransferase (EC 2.4.2.17). Genes: hisG (H5V45_19130, A0A7X0RJT4)
  1-(5-phospho-beta-D-ribosyl)-ATP + diphosphate = 5-phospho-alpha-D-ribose 1-diphosphate + ATP [RHEA:18473]
Step 2 of 9: phosphoribosyl-ATP diphosphatase (EC 3.6.1.31). Genes: hisE (H5V45_19135, A0A7X0RJF4)
  1-(5-phospho-beta-D-ribosyl)-ATP + H2O = 1-(5-phospho-beta-D-ribosyl)-5'-AMP + diphosphate + H(+) [RHEA:22828]
Step 3 of 9: phosphoribosyl-AMP cyclohydrolase (EC 3.5.4.19); phosphoribosyl-ATP diphosphatase (EC 3.6.1.31). Genes: hisI (H5V45_03155, A0A7X0RDJ9)
  1-(5-phospho-beta-D-ribosyl)-5'-AMP + H2O = 1-(5-phospho-beta-D-ribosyl)-5-[(5-phospho-beta-D-ribosylamino)methylideneamino]imidazole-4-carboxamide [RHEA:20049]
  1-(5-phospho-beta-D-ribosyl)-ATP + H2O = 1-(5-phospho-beta-D-ribosyl)-5'-AMP + diphosphate + H(+) [RHEA:22828]
Step 4 of 9: 1-(5-phosphoribosyl)-5-[(5-phosphoribosylamino)methylideneamino]imidazole-4-carboxamide isomerase (EC 5.3.1.16). Genes: priA (H5V45_03190, A0A7X0RFY2)
  1-(5-phospho-beta-D-ribosyl)-5-[(5-phospho-beta-D-ribosylamino)methylideneamino]imidazole-4-carboxamide = 5-[(5-phospho-1-deoxy-D-ribulos-1-ylimino)methylamino]-1-(5-phospho-beta-D-ribosyl)imidazole-4-carboxamide [RHEA:15469]
Step 5 of 9: imidazole glycerol-phosphate synthase (EC 4.3.2.10). Genes: hisF (H5V45_03185, A0A7X0RDH9)
  5-[(5-phospho-1-deoxy-D-ribulos-1-ylimino)methylamino]-1-(5-phospho-beta-D-ribosyl)imidazole-4-carboxamide + L-glutamine = D-erythro-1-(imidazol-4-yl)glycerol 3-phosphate + 5-amino-1-(5-phospho-beta-D-ribosyl)imidazole-4-carboxamide + L-glutamate + H(+) [RHEA:24793]
Step 5 of 9: imidazole glycerol-phosphate synthase (EC 4.3.2.10); glutaminase (EC 3.5.1.2). Genes: hisH (H5V45_03200, A0A7X0RDN7)
  5-[(5-phospho-1-deoxy-D-ribulos-1-ylimino)methylamino]-1-(5-phospho-beta-D-ribosyl)imidazole-4-carboxamide + L-glutamine = D-erythro-1-(imidazol-4-yl)glycerol 3-phosphate + 5-amino-1-(5-phospho-beta-D-ribosyl)imidazole-4-carboxamide + L-glutamate + H(+) [RHEA:24793]
  L-glutamine + H2O = L-glutamate + NH4(+) [RHEA:15889]
Step 6 of 9: imidazoleglycerol-phosphate dehydratase (EC 4.2.1.19). Genes: hisB (H5V45_03205, A0A7X0V974)
  D-erythro-1-(imidazol-4-yl)glycerol 3-phosphate = 3-(imidazol-4-yl)-2-oxopropyl phosphate + H2O [RHEA:11040]
Step 7 of 9: histidinol-phosphate transaminase (EC 2.6.1.9). Genes: hisC (H5V45_03210, A0A7X0V9U2)
  L-histidinol phosphate + 2-oxoglutarate = 3-(imidazol-4-yl)-2-oxopropyl phosphate + L-glutamate [RHEA:23744]
Step 9 of 9: histidinol dehydrogenase (EC 1.1.1.23). Genes: hisD (H5V45_03215, A0A7X0VAN7)
  L-histidinol + 2 NAD(+) + H2O = L-histidine + 2 NADH + 3 H(+) [RHEA:20641]
